Carbon fixation in photosynthetic organisms in uncultured Gardnerella sp.
Subsystem of 293424.17 (emmamglass/bacterialvaginosis_interactions), a genome-scale metabolic model of uncultured Gardnerella sp.. It holds 3 reactions and 4 genes.
The model file names no subsystems; reactions are grouped by the subsystem or pathway that their identifiers have in BiGG, VMH, KEGG or MetaCyc, so a group may be only a fragment of its pathway.
Identifiers like gvg:HMPREF0421_20576 are KEGG genes, often of other species, which seem to stand in for this genome's matching genes.

reaction | equation | compartment | EC | gene rule | PMID
D-fructose-6-phosphate D-erythrose-4-phosphate-lyase (adding phosphate, acetyl-phosphate-forming) | 6-O-phosphonato-beta-D-fructofuranose + Phosphate => D-Erythrose4-phosphate + H2O + Acetylphosphate | cytosol | 4.1.2.22 | gvg:HMPREF0421_20576 | -
Transketolase, Putative | D-fructose-6-phosphate + Glyceraldehyde3-phosphate <=> D-Xylulose5-phosphate + D-Erythrose4-phosphate | cytosol | 2.2.1.1 | apv:Apar_0129 or gva:HMPREF0424_0902 | -
Sedoheptulose 1,7-Bisphosphate D-Glyceraldehyde-3-Phosphate-Lyase | Glycerone-phosphate + D-Erythrose4-phosphate <=> Sedoheptulose 1,7-bisphosphate | cytosol | 4.1.2.-, 4.1.2.13 | gva:HMPREF0424_0114 | -